Glycolysis / Gluconeogenesis in Xylella taiwanensis PLS229
Subsystem of EMBL GEMs Xylella taiwanensis PLS229, a genome-scale metabolic model of Xylella taiwanensis PLS229. It holds 16 reactions and 19 genes.
The model file names no subsystems; reactions are grouped by the subsystem or pathway that their identifiers have in BiGG, VMH, KEGG or MetaCyc, so a group may be only a fragment of its pathway.

reaction | equation | compartment | EC | gene rule | PMID
Alcohol dehydrogenase (ethanol, NADP) | Ethanol + Nicotinamide adenine dinucleotide phosphate <=> Acetaldehyde + H+ + Nicotinamide adenine dinucleotide phosphate - reduced | cytosol | 1.1.1.1, 1.1.1.184, 1.1.1.2 | PLS229_RS04610 | -
Enolase | D-Glycerate 2-phosphate <=> H2O + Phosphoenolpyruvate | cytosol | 4.2.1.11 | eno | -
Pyruvate kinase | ADP + H+ + Phosphoenolpyruvate => ATP + Pyruvate | cytosol | 2.7.1.40 | pyk or fabF | -
Pyruvate dehydrogenase | Coenzyme A + Nicotinamide adenine dinucleotide + Pyruvate => Acetyl-CoA + CO2 + Nicotinamide adenine dinucleotide - reduced | cytosol | 2.3.1.12 | (lpdA and aceF and aceE) or (aceF and aceE and lpdA) | -
Phosphoenolpyruvate synthase | ATP + H2O + Pyruvate => AMP + 2 H+ + Phosphoenolpyruvate + Phosphate | cytosol | 2.7.9.2 | ppsA | -
Hexokinase (D-glucose:ATP) | ATP + D-Glucose => ADP + D-Glucose 6-phosphate + H+ | cytosol | 2.7.1.2 | glk | -
Glucose-6-phosphate isomerase | D-Glucose 6-phosphate <=> D-Fructose 6-phosphate | cytosol | 5.3.1.9 | pgi | -
Phosphofructokinase | ATP + D-Fructose 6-phosphate => ADP + D-Fructose 1,6-bisphosphate + H+ | cytosol | 2.7.1.11 | PLS229_RS01265 | -
Fructose-bisphosphate aldolase | D-Fructose 1,6-bisphosphate <=> Dihydroxyacetone phosphate + Glyceraldehyde 3-phosphate | cytosol | 4.1.2.13 | - | -
Triose-phosphate isomerase | Dihydroxyacetone phosphate <=> Glyceraldehyde 3-phosphate | cytosol | 5.3.1.1 | tpiA | -
Glyceraldehyde-3-phosphate dehydrogenase | Glyceraldehyde 3-phosphate + Nicotinamide adenine dinucleotide + Phosphate <=> 3-Phospho-D-glyceroyl phosphate + H+ + Nicotinamide adenine dinucleotide - reduced | cytosol | 1.2.1.59 | gap | -
Phosphoglycerate kinase | 3-Phospho-D-glycerate + ATP <=> 3-Phospho-D-glyceroyl phosphate + ADP | cytosol | 2.7.2.3 | PLS229_RS11390 | -
Phosphoglycerate mutase | D-Glycerate 2-phosphate <=> 3-Phospho-D-glycerate | cytosol | 5.4.2.12 | PLS229_RS06245 or gpmA or PLS229_RS07810 | -
Glycogen phosphorylase | Glycogen + Phosphate => D-Glucose 1-phosphate | cytosol | - | - | -
Glucose-1-phosphate adenylyltransferase | ATP + D-Glucose 1-phosphate + H+ => ADPglucose + Diphosphate | cytosol | 2.7.7.27 | galU | -
Glycogen synthase (ADPGlc) | ADPglucose => ADP + Glycogen + H+ | cytosol | 2.4.1.21 | PLS229_RS08125 | -

Genes: PLS229_RS04610, eno, gap, PLS229_RS08125, galU, glk, lpdA, aceF, aceE, PLS229_RS01265, pgi, PLS229_RS11390, PLS229_RS06245, gpmA, PLS229_RS07810, ppsA, pyk, fabF, tpiA